Organism: Caenorhabditis elegans

Inferred computationally, by protein orthology, from the curated human pathway; names of forms and residue numbers follow that pathway's proteins.

Steps:

Step 1. Conjugation of SUMO1 to RANGAP1
Equation: 2 SUMO1:C93-UBE2I [nucleoplasm] + RANGAP1 homodimer [nuclear envelope] -> SUMO1:RANGAP1 homodimer [nuclear envelope] + 2 ubc-9 [nucleoplasm]
Catalysed by: SUMO1:C93-UBE2I [nucleoplasm], SUMO transferase activity (active unit: ubc-9)
Where:
  SUMO1:C93-UBE2I = complex of smo-1 {S-(glycyl)-L-cysteine (Cys-Gly) at 97}, ubc-9 {S-(glycyl)-L-cysteine (Cys-Gly) at 93}
  RANGAP1 homodimer = complex of 2 ran-2
  SUMO1:RANGAP1 homodimer = complex of 2 ran-2 {sumoylated lysine at 524}
PMID: 9497385, 18691969, 9019411
Follows, from another pathway: Transfer of SUMO1 from E1 to UBE2I (UBC9)
Leads on, in another pathway, to: RAN stimulates fusion of nuclear envelope (NE) membranes

Members (3): ran-2, smo-1, ubc-9

Pathway: SUMOylation of nuclear envelope proteins
Reactome R-CEL-9793242

Parent pathway: SUMO E3 ligases SUMOylate target proteins

PMID: 18606848, 9497385, 18691969, 9019411